# alpha-Linolenic acid metabolism - Advenella mimigardefordensis
KEGG pathway amim00592
Organism: Advenella mimigardefordensis (Prokaryotes > Bacteria > Betaproteobacteria > Advenella)
The steps and any description are KEGG's general ones. This genome's genes are matched to them by orthology.
Class: Metabolism > Lipid metabolism

## Reactions
  3-Oxo-OPC8-CoA => OPC6-CoA. OPC6-CoA + Acetyl-CoA <=> CoA + 3-Oxo-OPC8-CoA (R07891, EC 2.3.1.16). Catalysed by acetyl-CoA acyltransferase: fadA (MIM_c12060).
  3-Oxo-OPC6-CoA => OPC4-CoA. OPC4-CoA + Acetyl-CoA <=> CoA + 3-Oxo-OPC6-CoA (R07895, EC 2.3.1.16). Catalysed by acetyl-CoA acyltransferase: fadA.
  3-Oxo-OPC4-CoA => (+)-7-Isojasmonic acid CoA. (+)-7-Isojasmonic acid CoA + Acetyl-CoA <=> CoA + 3-Oxo-OPC4-CoA (R07899, EC 2.3.1.16). Catalysed by acetyl-CoA acyltransferase: fadA.
